A KEGG organism pathway
Organism: Mycobacterium liflandii (Prokaryotes > Bacteria > Actinomycetota > Mycobacterium)
Genes are placed on KEGG's reference pathway by orthology. The organism may not use every step.

## Reactions
- Chorismate <=> Isochorismate (R01717, EC 5.4.4.2). Catalysed by isochorismate synthase: entC (MULP_01513).
- 2,3-Dihydroxybenzoate => Enterochelin. 6 ATP + 3 2,3-Dihydroxybenzoate + 3 L-Serine <=> Enterochelin + 6 AMP + 6 Diphosphate (R07644, EC 6.3.2.14). Catalysed by enterobactin synthetase component D / holo-[acyl-carrier protein] synthase: pptII (MULP_02087).
- Isochorismate => Salicylate. Isochorismate <=> Salicylate + Pyruvate (R06602, EC 4.2.99.21). Catalysed by salicylate synthetase: mbtI (MULP_03956).

## Other genes on the map
- mbtA (MULP_03948): mycobactin salicyl-AMP ligase [K04787; EC 6.3.2.-]
- mbtB (MULP_03938): mycobactin phenyloxazoline synthetase [K04788]
- mbtE (MULP_03940): mycobactin peptide synthetase MbtE [K04789]
- mbtC (MULP_03943): mycobactin polyketide synthetase MbtC [K04790]
- mbtD (MULP_03944): mycobactin polyketide synthetase MbtD [K04791]
- mbtF (MULP_03939): mycobactin peptide synthetase MbtF [K04792]
- mbtG (MULP_03946): mycobactin lysine-N-oxygenase [K04793]

Name of this pathway: Biosynthesis of siderophore group nonribosomal peptides - Mycobacterium liflandii
KEGG pathway mli01053
Class: Metabolism > Metabolism of terpenoids and polyketides
